Pathway: Base excision repair - Helicobacter gastrocanis
KEGG pathway hgs03410
Organism: Helicobacter gastrocanis (Prokaryotes > Bacteria > Campylobacterota > Helicobacter)
The steps and any description are KEGG's general ones. This genome's genes are matched to them by orthology.
Only part of this genome's gene assignments is listed here.
Class: Genetic Information Processing > Replication and repair

[Genes]
- lexA (NHP190003_15550): exodeoxyribonuclease III [K01142; EC 3.1.11.2]
- mutY (NHP190003_13080): A/G-specific adenine glycosylase [K03575; EC 3.2.2.31]
- ung (NHP190003_00350): uracil-DNA glycosylase [K03648; EC 3.2.2.27]
- nth (NHP190003_08550): endonuclease III [K10773; EC 3.2.2.-, 4.2.99.18]
